Organism: Ibidorhyncha struthersii. Proteins placed by automatic annotation (unreviewed entries).

Sub-pathway: N-acetylputrescine from putrescine
Step 1 of 1: diamine N-acetyltransferase (EC 2.3.1.57). Genes: Sat1 (IBISTR_R05043, A0A7K7TK54)
  an alkane-alpha,omega-diamine + acetyl-CoA = an N-acetylalkane-alpha,omega-diamine + CoA + H(+) [RHEA:11116]
  spermine + acetyl-CoA = N(1)-acetylspermine + CoA + H(+) [RHEA:33099]
  spermidine + acetyl-CoA = N(1)-acetylspermidine + CoA + H(+) [RHEA:28150]

Pathway: putrescine degradation (amine and polyamine degradation) in Ibidorhyncha struthersii.
